Organism: Arachidicoccus ginsenosidivorans. Proteins placed by automatic annotation (unreviewed entries).

Member: aldose 1-epimerase (EC 5.1.3.3). Genes: FSB73_07220 (A0A5B8VKK0), FSB73_05660 (A0A5B8VKU9), FSB73_08765 (A0A5B8VL40)
  alpha-D-glucose = beta-D-glucose [RHEA:10264]

Pathway: hexose metabolism (carbohydrate metabolism) in Arachidicoccus ginsenosidivorans.
